Organism: Natranaeroarchaeum sulfidigenes. Proteins placed by automatic annotation (unreviewed entries).

Sub-pathway: FMN from riboflavin (CTP route)
Step 1 of 1: CTP-dependent riboflavin kinase (EC 2.7.1.161). Genes: AArcS_0242 (A0A897MLI5)
  riboflavin + CTP = CDP + FMN + H(+) [RHEA:25021]

Pathway: FMN biosynthesis (cofactor biosynthesis) in Natranaeroarchaeum sulfidigenes.
